Cell wall organisation > lignin > monolignol biosynthesis > Cyt-P450 hydroxylase electron supply
Oryza sativa Kitaake, MapMan bin assignment (PLAZA 5.0)

Identifier: 21.6.1.10
Parent bin: Cell wall organisation > lignin > monolignol biosynthesis
Child terms with annotated genes: Cell wall organisation > lignin > monolignol biosynthesis > Cyt-P450 hydroxylase electron supply > NADPH:cytochrome P450 reductase (CPR) (3)

Cell wall organisation > lignin > monolignol biosynthesis > Cyt-P450 hydroxylase electron supply > NADPH:cytochrome P450 reductase (CPR) (3):
- OsKitaake04g289900
- OsKitaake08g081900
- OsKitaake09g196800
